# Hippo signaling pathway - fly - Symphalangus syndactylus (siamang)
KEGG pathway ssyn04391
Organism: Symphalangus syndactylus (siamang) (Eukaryotes > Animals > Mammals > Primates)
Derived from the reference map by orthology, which does not show that the pathway is active here.
Class: Environmental Information Processing > Signal transduction

Interactions and regulation (reference wiring, genes placed by orthology):
* FJX1 inhibits DCHS1.
* DCHS1 binds FAT4.
* CSNK1E activates FAT4 by phosphorylation.
* LIX1L activates FAT4.
* LLGL1/LLGL2 inhibits PRKCI.
* PRKCI indirectly activates RASSF2/RASSF4.
* RASSF2/RASSF4 inhibits STK3.
* STK3 activates LATS2/LATS1 and MOB1A/MOB1B by phosphorylation.
* LATS2/LATS1 inhibits YAP1 by phosphorylation.
* ACTG1/ACTB indirectly inhibits LATS2/LATS1.
* RERE binds FAT4.
* FJX1 activates FAT4.
* TP63 activates STK3.
* MAPK8/MAPK9/MAPK10 indirectly inhibits LATS2/LATS1.
* NF2 binds WWC1.
* NF2 activates SAV1.
* WWC1 activates SAV1.
* The complex of YAP1 + TEAD2 group (TEAD2, TEAD3, TEAD4, TEAD1) induces expression of CCNE1/CCNE2, MYC, WWC1, FJX1, CRB1/CRB2 and WNT1.
* CRB1/CRB2 binds CRB1/CRB2.
* WTIP/LIMD1/AJUBA inhibits SAV1 and LATS2/LATS1.
* LLGL1/LLGL2 indirectly inhibits YAP1.
* The complex of TSHZ3/TSHZ2/TSHZ1 + YAP1 induces expression of MYC.

Genes:
* WNT1 (129491130): wingless-type MMTV integration site family, member 1 [K03209]
* PPP2R1A (129460685): serine/threonine-protein phosphatase 2A regulatory subunit A [K03456]
* PPP2R1B (129479627): serine/threonine-protein phosphatase 2A regulatory subunit A [K03456]
* PARD3 (129480799): partitioning defective protein 3 [K04237]
* PPP2R2D (129464183): serine/threonine-protein phosphatase 2A regulatory subunit B [K04354]
* PPP2R2C (129464325): serine/threonine-protein phosphatase 2A regulatory subunit B [K04354]
* PPP2R2B (129486207): serine/threonine-protein phosphatase 2A regulatory subunit B [K04354]
* PPP2R2A (129491424): serine/threonine-protein phosphatase 2A regulatory subunit B [K04354]
* MYC (129486811): Myc proto-oncogene protein [K04377]
* PPP2CB (129491479): (RefSeq) serine\/threonine-protein phosphatase 2A catalytic subunit beta isoform [K04382; EC 3.1.3.16]
* PPP2CA (129493383): (RefSeq) serine\/threonine-protein phosphatase 2A catalytic subunit alpha isoform [K04382; EC 3.1.3.16]
* STK3 (129486654): serine/threonine kinase 3 [K04412]
* MAPK8 (129480890): mitogen-activated protein kinase 8/9/10 (c-Jun N-terminal kinase) [K04440; EC 2.7.11.24]
* MAPK9 (129485903): mitogen-activated protein kinase 8/9/10 (c-Jun N-terminal kinase) [K04440; EC 2.7.11.24]
* MAPK10 (129492160): mitogen-activated protein kinase 8/9/10 (c-Jun N-terminal kinase) [K04440; EC 2.7.11.24]
* SMAD1 (129481104): mothers against decapentaplegic homolog 1 [K04676]
* RERE (129472622): arginine-glutamic acid dipeptide repeats protein [K05628]
* ACTG1 (129461945): actin beta/gamma 1 [K05692]
* ACTB (129489537): actin beta/gamma 1 [K05692]
* PRKCI (134733055): atypical protein kinase C iota type [K06069; EC 2.7.11.13]
* PALS1 (129488845): MAGUK p55 subfamily member 5 [K06091]
* PARD6B (129474702): partitioning defective protein 6 [K06093]
* PARD6G (129491381): partitioning defective protein 6 [K06093]
* PARD6A (129492779): partitioning defective protein 6 [K06093]
* LLGL1 (129461889): (RefSeq) lethal(2) giant larvae protein homolog 1 isoform X1 [K06094]
* LLGL2 (129462469): (RefSeq) LLGL scribble cell polarity complex component 2 isoform X1 [K06094]
* MPDZ (129490392): multiple PDZ domain protein [K06095]
* CCNE1 (129460038): G1/S-specific cyclin-E1 [K06626]
* CCNE2 (129486620): G1/S-specific cyclin-E1 [K06626]
* YWHAE (129469576): 14-3-3 protein epsilon [K06630]
* MOB1A (129461702): MOB kinase activator 1 [K06685]
* MOB1B (129492275): MOB kinase activator 1 [K06685]
* LATS2 (129464089): serine/threonine-protein kinase LATS1/2 [K08791; EC 2.7.11.1]
* LATS1 (129475135): serine/threonine-protein kinase LATS1/2 [K08791; EC 2.7.11.1]
* CSNK1E (129467715): casein kinase 1, epsilon [K08960; EC 2.7.11.1]
* TSHZ3 (129459897): teashirt [K09236]
* TSHZ2 (129474191): teashirt [K09236]
* TSHZ1 (129491747): teashirt [K09236]
* TEAD2 (129459881): transcriptional enhancer factor [K09448]
* TEAD3 (129473708): transcriptional enhancer factor [K09448]
* TEAD4 (129483533): transcriptional enhancer factor [K09448]
* TEAD1 (129484398): transcriptional enhancer factor [K09448]
* RASSF2 (129474688): Ras association domain-containing protein 2/4 [K09851]
* RASSF4 (129480858): Ras association domain-containing protein 2/4 [K09851]
* TP63 (134732988): tumor protein p63 [K10149]
* DLG1 (134733200): disks large protein 1 [K12076]
* SCRIB (129486910): protein scribble [K16175]
* YWHAQ (129467609): 14-3-3 protein beta/theta/zeta [K16197]
* YWHAB (129474759): 14-3-3 protein beta/theta/zeta [K16197]
* 129476322: 14-3-3 protein beta/theta/zeta [K16197]
* YWHAZ (129486672): 14-3-3 protein beta/theta/zeta [K16197]
* 129486761: 14-3-3 protein beta/theta/zeta [K16197]
* DCHS1 (129484472): protocadherin-16/23 [K16507]
* FAT4 (129480643): protocadherin Fat 4 [K16669]
* LIX1L (134734211): LIX1-like protein [K16673]
* FJX1 (129484239): four-jointed box protein 1 [K16674]
* ZDHHC18 (129471977): palmitoyltransferase ZDHHC14/18 [K16675; EC 2.3.1.225]
* ZDHHC14 (129475768): palmitoyltransferase ZDHHC14/18 [K16675; EC 2.3.1.225]
* LPP (134732985): lipoma-prefererred partner [K16676]
* CRB1 (129458394): protein crumbs [K16681]
* CRB2 (129478906): protein crumbs [K16681]
* WTIP (129460362): LIM domain-containing protein [K16682]
* LIMD1 (129483179): LIM domain-containing protein [K16682]
* AJUBA (129489350): LIM domain-containing protein [K16682]
* NF2 (129468229): merlin [K16684]
* WWC1 (129486040): protein KIBRA [K16685]
* SAV1 (129487919): scaffold protein salvador [K16686]
* YAP1 (129479555): transcriptional coactivator YAP1 [K16687]
* DLG5 (129480966): discs large protein 5 [K24050]
